A KEGG organism pathway
Organism: Legionella lansingensis (Prokaryotes > Bacteria > other Gammaproteobacteria > Legionella)
Genes are placed on KEGG's reference pathway by orthology. The organism may not use every step.

[Reactions]
5-Carboxy-2-pentenoyl-CoA => (3S)-3-Hydroxyadipyl-CoA. 5-Carboxy-2-pentenoyl-CoA + H2O <=> (3S)-3-Hydroxyadipyl-CoA (R06942, EC 4.2.1.17). Catalysed by 3-hydroxyacyl-CoA dehydrogenase / enoyl-CoA hydratase / 3-hydroxybutyryl-CoA epimerase: yfcX (44548918_01189).
(3S)-3-Hydroxyadipyl-CoA => 3-Oxoadipyl-CoA. (3S)-3-Hydroxyadipyl-CoA + NAD+ <=> 3-Oxoadipyl-CoA + NADH + H+ (R06941, EC 1.1.1.35). Catalysed by 3-hydroxyacyl-CoA dehydrogenase / enoyl-CoA hydratase / 3-hydroxybutyryl-CoA epimerase: yfcX.
Cyclohexane => Cyclohexanol. Cyclohexane + Oxygen + NADH + H+ <=> Cyclohexanol + NAD+ + H2O (R06945, EC 1.14.15.3). Catalysed by alkane 1-monooxygenase: alkB1 (44548918_02745).

This pathway is Caprolactam degradation - Legionella lansingensis.
KEGG pathway llg00930
Class: Metabolism > Xenobiotics biodegradation and metabolism
